# Starch and sucrose metabolism - Limosilactobacillus pontis
KEGG pathway lpon00500
Organism: Limosilactobacillus pontis (Prokaryotes > Bacteria > Bacilli > Limosilactobacillus)
The steps and any description are KEGG's general ones. This genome's genes are matched to them by orthology.
Class: Metabolism > Carbohydrate metabolism

Reactions:
D-Glucose 1-phosphate => UDP-glucose. UTP + D-Glucose 1-phosphate <=> Diphosphate + UDP-glucose (R00289, EC 2.7.7.9). Catalysed by UTP--glucose-1-phosphate uridylyltransferase: galU (LP475_02050).
D-Glucose 1-phosphate <=> D-Glucose 6-phosphate (R08639, EC 5.4.2.2). Catalysed by phosphoglucomutase: LP475_02065.
D-Glucose => D-Glucose 6-phosphate. ATP + D-Glucose <=> ADP + D-Glucose 6-phosphate (R00299, EC 2.7.1.2). Catalysed by glucokinase: LP475_05630.
beta-D-Glucose 1-phosphate <=> D-Glucose 6-phosphate (R11310, EC 5.4.2.6). Catalysed by beta-phosphoglucomutase: pgmB (LP475_00255).
D-Glucose 6-phosphate <=> D-Fructose 6-phosphate (R00771, EC 5.3.1.9). Catalysed by glucose-6-phosphate isomerase: LP475_02340, LP475_07570.
Cellobiose => 6-Phospho-beta-D-glucosyl-(1,4)-D-glucose. Protein N(pi)-phospho-L-histidine + Cellobiose <=> Protein histidine + 6-Phospho-beta-D-glucosyl-(1,4)-D-glucose (R11172, EC 2.7.1.205). Catalysed by cellobiose PTS system EIIC component: LP475_01310.
Maltose => D-Glucose + beta-D-Glucose 1-phosphate. Maltose + Orthophosphate <=> D-Glucose + beta-D-Glucose 1-phosphate (R01555, EC 2.4.1.8). Catalysed by maltose phosphorylase: LP475_00250.
Dextrin => D-Glucose. Dextrin + H2O <=> D-Glucose + Dextrin (R01791, EC 3.2.1.10). Catalysed by oligo-1,6-glucosidase: LP475_00330.
Sucrose => D-Glucose + D-Fructose. Sucrose + H2O <=> D-Fructose + D-Glucose (R00801, EC 3.2.1.10, 3.2.1.26). Catalysed by oligo-1,6-glucosidase: LP475_00330; beta-fructofuranosidase: LP475_08200.
D-Fructose => D-Fructose 6-phosphate. ATP + D-Fructose <=> ADP + D-Fructose 6-phosphate (R00760, EC 2.7.1.4). Catalysed by fructokinase: LP475_07575.
Sucrose <=> D-Fructose + D-Glucose 1-phosphate. Sucrose + Orthophosphate <=> D-Fructose + D-Glucose 1-phosphate (R00803, EC 2.4.1.7). Catalysed by sucrose phosphorylase: gtfA (LP475_07090).
Sucrose 6-phosphate => D-Fructose + D-Glucose 6-phosphate. Sucrose 6-phosphate + H2O <=> D-Fructose + D-Glucose 6-phosphate (R03921, EC 3.2.1.26). Catalysed by beta-fructofuranosidase: LP475_08200.
Isomaltose => D-Glucose. Isomaltose + H2O <=> alpha-D-Glucose + D-Glucose (R01718, EC 3.2.1.10). Catalysed by oligo-1,6-glucosidase: LP475_00330.
Sucrose => (2,1-beta-D-Fructosyl)n + D-Glucose. Sucrose + (2,1-beta-D-Fructosyl)n <=> D-Glucose + (2,1-beta-D-Fructosyl)n (R04194, EC 2.4.1.9). Catalysed by inulosucrase: LP475_03365.
